Clusters of the STRING functional association network
Organism: Kitasatospora griseola

Oxidoreductase activity, acting on the aldehyde or oxo group of donors, disulfide as acceptor, and Pyridine nucleotide-disulphide oxidoreductase, class I: KIQ66159.1 (Dehydrogenase); KIQ66160.1 (Pyruvate dehydrogenase); pdhA (Pyruvate dehydrogenase); KIQ64944.1 (Dihydrolipoyl dehydrogenase); KIQ61852.1 (Dihydrolipoamide dehydrogenase); KIQ62016.1 (Pyruvate dehydrogenase); KIQ62359.1 (Flavoprotein disulfide reductase); KIQ62995.1 (2-oxoisovalerate dehydrogenase); KIQ62996.1 (Pyruvate dehydrogenase); KIQ63050.1 (Pyruvate dehydrogenase); KIQ63051.1 (2-oxoisovalerate dehydrogenase); KIQ63052.1 (Branched-chain alpha-keto acid dehydrogenase subunit E2)
Mixed, incl. Pyruvate dehydrogenase E1 component subunit alpha/BCKADH E1-alpha, and e3 binding domain: KIQ61852.1 (Dihydrolipoamide dehydrogenase); KIQ62995.1 (2-oxoisovalerate dehydrogenase); KIQ62996.1 (Pyruvate dehydrogenase); KIQ63050.1 (Pyruvate dehydrogenase); KIQ63051.1 (2-oxoisovalerate dehydrogenase); KIQ63052.1 (Branched-chain alpha-keto acid dehydrogenase subunit E2)
Phosphoenolpyruvate carboxykinase activity, and Pyruvate phosphate dikinase, AMP/ATP-binding: KIQ66375.1 (Phosphoenolpyruvate synthase); KIQ66601.1 (2-hydroxyacid dehydrogenase); KIQ62048.1 (Pyruvate phosphate dikinase); ppc (Phosphoenolpyruvate carboxylase); pckG (Phosphoenolpyruvate carboxykinase); KIQ63620.1 (Malate dehydrogenase)
Branched-chain amino acid biosynthesis, and 2-oxoglutarate synthase activity: KIQ67279.1 (Hypothetical protein); KIQ66681.1 (Isocitrate dehydrogenase); KIQ66802.1 (Pyridine nucleotide-disulfide oxidoreductase); KIQ65378.1 (Ferredoxin); KIQ61720.1 (Glutamate synthase); leuA (2-isopropylmalate synthase); ilvD (Dihydroxy-acid dehydratase); KIQ64123.1 (Pyruvate dehydrogenase); KIQ63326.1 (2-oxoglutarate ferredoxin oxidoreductase subunit alpha); KIQ63327.1 (2-oxoacid:ferredoxin oxidoreductase subunit beta); KIQ63746.1 (Acetolactate synthase large subunit); KIQ64236.1 (Acetolactate synthase); ilvC (Ketol-acid reductoisomerase); leuB (3-isopropylmalate dehydrogenase); KIQ63751.1 (Catalyzes the transamination of the branched-chain amino acids to thei); KIQ63753.1 (Transferase); leuC (Isopropylmalate isomerase); leuD (Isopropylmalate isomerase)
Branched-chain amino acid biosynthesis: leuA (2-isopropylmalate synthase); ilvD (Dihydroxy-acid dehydratase); KIQ64123.1 (Pyruvate dehydrogenase); KIQ63746.1 (Acetolactate synthase large subunit); KIQ64236.1 (Acetolactate synthase); ilvC (Ketol-acid reductoisomerase); leuB (3-isopropylmalate dehydrogenase); KIQ63751.1 (Catalyzes the transamination of the branched-chain amino acids to thei); KIQ63753.1 (Transferase); leuC (Isopropylmalate isomerase); leuD (Isopropylmalate isomerase)
Leucine biosynthesis: leuA (2-isopropylmalate synthase); ilvD (Dihydroxy-acid dehydratase); leuB (3-isopropylmalate dehydrogenase); leuC (Isopropylmalate isomerase); leuD (Isopropylmalate isomerase)
Mixed, incl. 2-oxoglutarate synthase activity, and 7Fe ferredoxin: KIQ67279.1 (Hypothetical protein); KIQ66681.1 (Isocitrate dehydrogenase); KIQ66802.1 (Pyridine nucleotide-disulfide oxidoreductase); KIQ65378.1 (Ferredoxin); KIQ61720.1 (Glutamate synthase); KIQ63326.1 (2-oxoglutarate ferredoxin oxidoreductase subunit alpha); KIQ63327.1 (2-oxoacid:ferredoxin oxidoreductase subunit beta)
Mixed, incl. FAD-linked oxidase, C-terminal, and Phosphoglycerate dehydrogenase activity: KIQ66277.1 (Dimethylmenaquinone methyltransferase); KIQ64500.1 (Aspartate aminotransferase); KIQ64717.1 (Dihydrofolate reductase); KIQ66022.1 (2-dehydro-3-deoxyphosphogluconate aldolase); KIQ65723.1 (Hypothetical protein); KIQ64070.1 (FAD-linked oxidase); KIQ63265.1 (Haloacid dehalogenase)
Mixed, incl. Alanine, aspartate and glutamate metabolism, and Proline metabolic process: KIQ66289.1 (Converts 2-oxoglutarate to glutamate); KIQ66313.1 (Glutamine synthetase); KIQ66413.1 (5-oxoprolinase); KIQ64482.1 (1-pyrroline-5-carboxylate dehydrogenase); KIQ64483.1 (Proline dehydrogenase); KIQ64505.1 (Glutamine synthetase); KIQ65894.1 (Glutamine synthetase); KIQ64782.1 (Glutamine synthetase); KIQ64783.1 (Ferredoxin); KIQ64785.1 (Betaine-aldehyde dehydrogenase); KIQ64786.1 (Catechol 1,2-dioxygenase); KIQ64787.1 (5-carboxymethyl-2-hydroxymuconate isomerase); KIQ64788.1 (TetR family transcriptional regulator); KIQ64789.1 (Amino acid permease); KIQ64790.1 (Aldehyde dehydrogenase); KIQ64791.1 (Peptidase C26); KIQ65159.1 (Gamma-glutamyltransferase); KIQ65274.1 (Glutamate synthase); gltD (Glutamate synthase is composed of subunits alpha and beta); KIQ61862.1 (Glutamine synthetase); KIQ61890.1 (Pyridoxal-dependent decarboxylase); glnE (Glutamate-ammonia-ligase adenylyltransferase); KIQ61910.1 (Glutamine synthetase); KIQ61984.1 (Aldehyde dehydrogenase); KIQ62037.1 (Glutamate decarboxylase); proA (Gamma-glutamyl phosphate reductase); proB (Gamma-glutamyl kinase); KIQ62288.1 (NAD-glutamate dehydrogenase); KIQ63977.1 (1-pyrroline-5-carboxylate dehydrogenase); proC (Pyrroline-5-carboxylate reductase); KIQ62767.1 (Glutamate dehydrogenase); KIQ63785.1 (Ammonia channel protein); KIQ63786.1 (Nitrogen regulatory protein P-II 1); glnD (protein-PII uridylyltransferase)
Mixed, incl. Ammonia ligase activity, and Proline metabolic process: KIQ66289.1 (Converts 2-oxoglutarate to glutamate); KIQ66313.1 (Glutamine synthetase); KIQ66413.1 (5-oxoprolinase); KIQ64482.1 (1-pyrroline-5-carboxylate dehydrogenase); KIQ64483.1 (Proline dehydrogenase); KIQ64505.1 (Glutamine synthetase); KIQ65894.1 (Glutamine synthetase); KIQ64782.1 (Glutamine synthetase); KIQ65159.1 (Gamma-glutamyltransferase); KIQ65274.1 (Glutamate synthase); gltD (Glutamate synthase is composed of subunits alpha and beta); KIQ61862.1 (Glutamine synthetase); KIQ61890.1 (Pyridoxal-dependent decarboxylase); KIQ61910.1 (Glutamine synthetase); KIQ61984.1 (Aldehyde dehydrogenase); KIQ62037.1 (Glutamate decarboxylase); proA (Gamma-glutamyl phosphate reductase); proB (Gamma-glutamyl kinase); KIQ62288.1 (NAD-glutamate dehydrogenase); KIQ63977.1 (1-pyrroline-5-carboxylate dehydrogenase); proC (Pyrroline-5-carboxylate reductase); KIQ62767.1 (Glutamate dehydrogenase)
Ammonia ligase activity, and Glutamate dehydrogenase [NAD(P)+] activity: KIQ66289.1 (Converts 2-oxoglutarate to glutamate); KIQ66313.1 (Glutamine synthetase); KIQ64505.1 (Glutamine synthetase); KIQ65894.1 (Glutamine synthetase); KIQ64782.1 (Glutamine synthetase); KIQ65159.1 (Gamma-glutamyltransferase); KIQ65274.1 (Glutamate synthase); gltD (Glutamate synthase is composed of subunits alpha and beta); KIQ61862.1 (Glutamine synthetase); KIQ61910.1 (Glutamine synthetase); KIQ61984.1 (Aldehyde dehydrogenase); KIQ62288.1 (NAD-glutamate dehydrogenase)
Glutamine synthetase, N-terminal conserved site, and Glutamate synthase activity: KIQ66289.1 (Converts 2-oxoglutarate to glutamate); KIQ64505.1 (Glutamine synthetase); KIQ65159.1 (Gamma-glutamyltransferase); KIQ65274.1 (Glutamate synthase); gltD (Glutamate synthase is composed of subunits alpha and beta); KIQ61862.1 (Glutamine synthetase)
Ammonia ligase activity: KIQ66313.1 (Glutamine synthetase); KIQ65894.1 (Glutamine synthetase); KIQ64782.1 (Glutamine synthetase); KIQ61910.1 (Glutamine synthetase); KIQ62288.1 (NAD-glutamate dehydrogenase)
Proline metabolic process, and Delta-1-pyrroline-5-carboxylate dehydrogenase: KIQ64482.1 (1-pyrroline-5-carboxylate dehydrogenase); KIQ64483.1 (Proline dehydrogenase); proA (Gamma-glutamyl phosphate reductase); proB (Gamma-glutamyl kinase); KIQ63977.1 (1-pyrroline-5-carboxylate dehydrogenase); proC (Pyrroline-5-carboxylate reductase)
Mixed, incl. Catalytic LigB subunit of aromatic ring-opening dioxygenase, and Tetracyclin repressor-like, C-terminal, group 31: KIQ64783.1 (Ferredoxin); KIQ64785.1 (Betaine-aldehyde dehydrogenase); KIQ64786.1 (Catechol 1,2-dioxygenase); KIQ64787.1 (5-carboxymethyl-2-hydroxymuconate isomerase); KIQ64788.1 (TetR family transcriptional regulator)
Alcohol dehydrogenase, zinc-type, conserved site, and Amine oxidase: KIQ66311.1 (Short-chain dehydrogenase); KIQ66312.1 (Aldehyde dehydrogenase); KIQ66449.1 (Alcohol dehydrogenase); KIQ66451.1 (Alcohol dehydrogenase); KIQ66562.1 (Decarboxylase); KIQ64555.1 (IMP dehydrogenase); KIQ64722.1 (Alcohol dehydrogenase); KIQ64738.1 (Amine oxidase); KIQ64745.1 (Alcohol dehydrogenase); KIQ65944.1 (Amino acid oxidase); KIQ64879.1 (Helicase SNF2); KIQ65963.1 (Amine oxidase); KIQ65251.1 (Hypothetical protein); KIQ65273.1 (Alcohol dehydrogenase); KIQ65600.1 (Zinc-binding dehydrogenase); KIQ61900.1 (Alcohol dehydrogenase); KIQ61946.1 (Molecular chaperone GroES); KIQ62627.1 (Acetoin utilization protein AcuC); KIQ63446.1 (Aldehyde dehydrogenase); KIQ63447.1 (Alcohol dehydrogenase)
Alcohol dehydrogenase, zinc-type, conserved site, and Zinc-binding dehydrogenase: KIQ66311.1 (Short-chain dehydrogenase); KIQ66312.1 (Aldehyde dehydrogenase); KIQ66449.1 (Alcohol dehydrogenase); KIQ66451.1 (Alcohol dehydrogenase); KIQ64555.1 (IMP dehydrogenase); KIQ64722.1 (Alcohol dehydrogenase); KIQ64745.1 (Alcohol dehydrogenase); KIQ65273.1 (Alcohol dehydrogenase); KIQ65600.1 (Zinc-binding dehydrogenase); KIQ61900.1 (Alcohol dehydrogenase); KIQ61946.1 (Molecular chaperone GroES); KIQ63446.1 (Aldehyde dehydrogenase); KIQ63447.1 (Alcohol dehydrogenase)
Alcohol dehydrogenase, zinc-type, conserved site: KIQ66449.1 (Alcohol dehydrogenase); KIQ66451.1 (Alcohol dehydrogenase); KIQ64745.1 (Alcohol dehydrogenase); KIQ61900.1 (Alcohol dehydrogenase); KIQ61946.1 (Molecular chaperone GroES); KIQ63446.1 (Aldehyde dehydrogenase); KIQ63447.1 (Alcohol dehydrogenase)
Amine oxidase, and SNF2, N-terminal: KIQ66562.1 (Decarboxylase); KIQ64738.1 (Amine oxidase); KIQ65944.1 (Amino acid oxidase); KIQ64879.1 (Helicase SNF2); KIQ65963.1 (Amine oxidase); KIQ65251.1 (Hypothetical protein); KIQ62627.1 (Acetoin utilization protein AcuC)
Oxidoreduction-driven active transmembrane transporter activity, and Oxidative phosphorylation: nuoD (NADH dehydrogenase); KIQ66504.1 (Cytochrome C oxidase subunit I); KIQ66862.1 (Membrane protein DedA family protein); KIQ64306.1 (Zinc protease); KIQ64371.1 (Peptidase M16); KIQ65857.1 (Protease); KIQ65231.1 (Phosphopantetheine-binding-protein); KIQ66028.1 (Hypothetical protein); KIQ65315.1 (NmrA family transcriptional regulator); KIQ65404.1 (NADH dehydrogenase); KIQ65471.1 (MarR family transcriptional regulator); KIQ65472.1 (NmrA family transcriptional regulator); KIQ65476.1 ((2Fe-2S)-binding protein); KIQ65485.1 (Membrane protein); KIQ66096.1 (NADPH:quinone reductase); KIQ66109.1 (Hypothetical protein); KIQ63849.1 (NmrA family transcriptional regulator); KIQ61829.1 (Chemotaxis protein CheY); KIQ61830.1 (Cytochrome B561); KIQ61831.1 (Cystathionine beta-lyase); KIQ61832.1 (Ubiquinol-cytochrome C reductase); KIQ61833.1 (Ubiquinol-cytochrome c reductase cytochrome b subunit); KIQ61835.1 (Cytochrome C oxidase subunit IV); KIQ61836.1 (Cytochrome C oxidase subunit I); KIQ61837.1 (Cytochrome C oxidase subunit II); KIQ62083.1 (Hypothetical protein); KIQ64010.1 (Cytochrome C oxidase subunit I); nuoN (NADH-quinone oxidoreductase subunit N); KIQ62571.1 (NADH-quinone oxidoreductase subunit M); KIQ62572.1 (NADH dehydrogenase); nuoK (NADH-quinone oxidoreductase subunit K); KIQ64012.1 (Hypothetical protein); nuoI (NADH-quinone oxidoreductase subunit I); nuoH (NADH dehydrogenase); nuoB (2-hydroxyacid dehydrogenase); nuoA (NADH-ubiquinone oxidoreductase subunit 3); nuoD-2 (NADH-quinone oxidoreductase subunit D); KIQ62973.1 (Membrane protein); KIQ63069.1 (Cytochrome BD ubiquinol oxidase subunit I); KIQ63070.1 (Cytochrome C oxidase assembly protein); KIQ64106.1 (ABC transporter); KIQ63140.1 (Membrane protein); nuoA-2 (NADH dehydrogenase); nuoB-2 (NADH dehydrogenase); nuoC (NADH dehydrogenase); nuoD-3 (NADH dehydrogenase); KIQ63317.1 (NADH dehydrogenase); KIQ63318.1 (NADH dehydrogenase); KIQ63319.1 (NADH-quinone oxidoreductase subunit G); nuoH-2 (NADH-quinone oxidoreductase subunit H); nuoI-2 (NADH-quinone oxidoreductase); KIQ63321.1 (NADH:ubiquinone oxidoreductase subunit J); nuoK-2 (NADH:ubiquinone oxidoreductase subunit K); KIQ63323.1 (NADH:ubiquinone oxidoreductase subunit L); KIQ63324.1 (NADH:ubiquinone oxidoreductase subunit M); nuoN-2 (NADH:ubiquinone oxidoreductase subunit N); KIQ63423.1 (NADH dehydrogenase); KIQ63698.1 (NmrA family transcriptional regulator)
Oxidoreduction-driven active transmembrane transporter activity, and Oxidative phosphorylation: nuoD (NADH dehydrogenase); KIQ66504.1 (Cytochrome C oxidase subunit I); KIQ64306.1 (Zinc protease); KIQ64371.1 (Peptidase M16); KIQ65857.1 (Protease); KIQ65231.1 (Phosphopantetheine-binding-protein); KIQ66028.1 (Hypothetical protein); KIQ65315.1 (NmrA family transcriptional regulator); KIQ65404.1 (NADH dehydrogenase); KIQ65476.1 ((2Fe-2S)-binding protein); KIQ66096.1 (NADPH:quinone reductase); KIQ66109.1 (Hypothetical protein); KIQ63849.1 (NmrA family transcriptional regulator); KIQ61829.1 (Chemotaxis protein CheY); KIQ61830.1 (Cytochrome B561); KIQ61831.1 (Cystathionine beta-lyase); KIQ61832.1 (Ubiquinol-cytochrome C reductase); KIQ61833.1 (Ubiquinol-cytochrome c reductase cytochrome b subunit); KIQ61835.1 (Cytochrome C oxidase subunit IV); KIQ61836.1 (Cytochrome C oxidase subunit I); KIQ61837.1 (Cytochrome C oxidase subunit II); KIQ62083.1 (Hypothetical protein); KIQ64010.1 (Cytochrome C oxidase subunit I); nuoN (NADH-quinone oxidoreductase subunit N); KIQ62571.1 (NADH-quinone oxidoreductase subunit M); KIQ62572.1 (NADH dehydrogenase); nuoK (NADH-quinone oxidoreductase subunit K); KIQ64012.1 (Hypothetical protein); nuoI (NADH-quinone oxidoreductase subunit I); nuoH (NADH dehydrogenase); nuoB (2-hydroxyacid dehydrogenase); nuoA (NADH-ubiquinone oxidoreductase subunit 3); nuoD-2 (NADH-quinone oxidoreductase subunit D); KIQ63069.1 (Cytochrome BD ubiquinol oxidase subunit I); KIQ63070.1 (Cytochrome C oxidase assembly protein); KIQ64106.1 (ABC transporter); KIQ63140.1 (Membrane protein); nuoA-2 (NADH dehydrogenase); nuoB-2 (NADH dehydrogenase); nuoC (NADH dehydrogenase); nuoD-3 (NADH dehydrogenase); KIQ63317.1 (NADH dehydrogenase); KIQ63318.1 (NADH dehydrogenase); KIQ63319.1 (NADH-quinone oxidoreductase subunit G); nuoH-2 (NADH-quinone oxidoreductase subunit H); nuoI-2 (NADH-quinone oxidoreductase); KIQ63321.1 (NADH:ubiquinone oxidoreductase subunit J); nuoK-2 (NADH:ubiquinone oxidoreductase subunit K); KIQ63323.1 (NADH:ubiquinone oxidoreductase subunit L); KIQ63324.1 (NADH:ubiquinone oxidoreductase subunit M); nuoN-2 (NADH:ubiquinone oxidoreductase subunit N); KIQ63423.1 (NADH dehydrogenase); KIQ63698.1 (NmrA family transcriptional regulator)
Oxidoreduction-driven active transmembrane transporter activity, and Peptidase M16, N-terminal: nuoD (NADH dehydrogenase); KIQ66504.1 (Cytochrome C oxidase subunit I); KIQ64306.1 (Zinc protease); KIQ64371.1 (Peptidase M16); KIQ65857.1 (Protease); KIQ65315.1 (NmrA family transcriptional regulator); KIQ65476.1 ((2Fe-2S)-binding protein); KIQ66109.1 (Hypothetical protein); KIQ61829.1 (Chemotaxis protein CheY); KIQ61830.1 (Cytochrome B561); KIQ61831.1 (Cystathionine beta-lyase); KIQ61832.1 (Ubiquinol-cytochrome C reductase); KIQ61833.1 (Ubiquinol-cytochrome c reductase cytochrome b subunit); KIQ61835.1 (Cytochrome C oxidase subunit IV); KIQ61836.1 (Cytochrome C oxidase subunit I); KIQ61837.1 (Cytochrome C oxidase subunit II); KIQ64010.1 (Cytochrome C oxidase subunit I); nuoN (NADH-quinone oxidoreductase subunit N); KIQ62571.1 (NADH-quinone oxidoreductase subunit M); KIQ62572.1 (NADH dehydrogenase); nuoK (NADH-quinone oxidoreductase subunit K); KIQ64012.1 (Hypothetical protein); nuoI (NADH-quinone oxidoreductase subunit I); nuoH (NADH dehydrogenase); nuoB (2-hydroxyacid dehydrogenase); nuoA (NADH-ubiquinone oxidoreductase subunit 3); nuoD-2 (NADH-quinone oxidoreductase subunit D); KIQ63140.1 (Membrane protein); nuoA-2 (NADH dehydrogenase); nuoB-2 (NADH dehydrogenase); nuoC (NADH dehydrogenase); nuoD-3 (NADH dehydrogenase); KIQ63317.1 (NADH dehydrogenase); KIQ63318.1 (NADH dehydrogenase); KIQ63319.1 (NADH-quinone oxidoreductase subunit G); nuoH-2 (NADH-quinone oxidoreductase subunit H); nuoI-2 (NADH-quinone oxidoreductase); KIQ63321.1 (NADH:ubiquinone oxidoreductase subunit J); nuoK-2 (NADH:ubiquinone oxidoreductase subunit K); KIQ63323.1 (NADH:ubiquinone oxidoreductase subunit L); KIQ63324.1 (NADH:ubiquinone oxidoreductase subunit M); nuoN-2 (NADH:ubiquinone oxidoreductase subunit N); KIQ63698.1 (NmrA family transcriptional regulator)
Oxidoreduction-driven active transmembrane transporter activity, and NADH dehydrogenase: nuoD (NADH dehydrogenase); KIQ66504.1 (Cytochrome C oxidase subunit I); KIQ64306.1 (Zinc protease); KIQ65476.1 ((2Fe-2S)-binding protein); KIQ66109.1 (Hypothetical protein); KIQ61829.1 (Chemotaxis protein CheY); KIQ61830.1 (Cytochrome B561); KIQ61831.1 (Cystathionine beta-lyase); KIQ61832.1 (Ubiquinol-cytochrome C reductase); KIQ61833.1 (Ubiquinol-cytochrome c reductase cytochrome b subunit); KIQ61835.1 (Cytochrome C oxidase subunit IV); KIQ61836.1 (Cytochrome C oxidase subunit I); KIQ61837.1 (Cytochrome C oxidase subunit II); KIQ64010.1 (Cytochrome C oxidase subunit I); nuoN (NADH-quinone oxidoreductase subunit N); KIQ62571.1 (NADH-quinone oxidoreductase subunit M); KIQ62572.1 (NADH dehydrogenase); nuoK (NADH-quinone oxidoreductase subunit K); KIQ64012.1 (Hypothetical protein); nuoI (NADH-quinone oxidoreductase subunit I); nuoH (NADH dehydrogenase); nuoB (2-hydroxyacid dehydrogenase); nuoA (NADH-ubiquinone oxidoreductase subunit 3); nuoD-2 (NADH-quinone oxidoreductase subunit D); nuoA-2 (NADH dehydrogenase); nuoB-2 (NADH dehydrogenase); nuoC (NADH dehydrogenase); nuoD-3 (NADH dehydrogenase); KIQ63317.1 (NADH dehydrogenase); KIQ63318.1 (NADH dehydrogenase); KIQ63319.1 (NADH-quinone oxidoreductase subunit G); nuoH-2 (NADH-quinone oxidoreductase subunit H); nuoI-2 (NADH-quinone oxidoreductase); KIQ63321.1 (NADH:ubiquinone oxidoreductase subunit J); nuoK-2 (NADH:ubiquinone oxidoreductase subunit K); KIQ63323.1 (NADH:ubiquinone oxidoreductase subunit L); KIQ63324.1 (NADH:ubiquinone oxidoreductase subunit M); nuoN-2 (NADH:ubiquinone oxidoreductase subunit N)
Oxidoreductase activity, acting on NAD(P)H, quinone or similar compound as acceptor: nuoD (NADH dehydrogenase); KIQ64306.1 (Zinc protease); KIQ61829.1 (Chemotaxis protein CheY); KIQ61832.1 (Ubiquinol-cytochrome C reductase); KIQ61836.1 (Cytochrome C oxidase subunit I); nuoN (NADH-quinone oxidoreductase subunit N); KIQ62571.1 (NADH-quinone oxidoreductase subunit M); KIQ62572.1 (NADH dehydrogenase); nuoK (NADH-quinone oxidoreductase subunit K); KIQ64012.1 (Hypothetical protein); nuoI (NADH-quinone oxidoreductase subunit I); nuoH (NADH dehydrogenase); nuoB (2-hydroxyacid dehydrogenase); nuoA (NADH-ubiquinone oxidoreductase subunit 3); nuoD-2 (NADH-quinone oxidoreductase subunit D); nuoA-2 (NADH dehydrogenase); nuoB-2 (NADH dehydrogenase); nuoC (NADH dehydrogenase); nuoD-3 (NADH dehydrogenase); KIQ63317.1 (NADH dehydrogenase); KIQ63318.1 (NADH dehydrogenase); KIQ63319.1 (NADH-quinone oxidoreductase subunit G); nuoH-2 (NADH-quinone oxidoreductase subunit H); nuoI-2 (NADH-quinone oxidoreductase); KIQ63321.1 (NADH:ubiquinone oxidoreductase subunit J); nuoK-2 (NADH:ubiquinone oxidoreductase subunit K); KIQ63323.1 (NADH:ubiquinone oxidoreductase subunit L); KIQ63324.1 (NADH:ubiquinone oxidoreductase subunit M); nuoN-2 (NADH:ubiquinone oxidoreductase subunit N)
Oxidoreductase activity, acting on NAD(P)H, quinone or similar compound as acceptor: nuoD (NADH dehydrogenase); nuoN (NADH-quinone oxidoreductase subunit N); KIQ62571.1 (NADH-quinone oxidoreductase subunit M); KIQ62572.1 (NADH dehydrogenase); nuoK (NADH-quinone oxidoreductase subunit K); KIQ64012.1 (Hypothetical protein); nuoI (NADH-quinone oxidoreductase subunit I); nuoH (NADH dehydrogenase); nuoB (2-hydroxyacid dehydrogenase); nuoA (NADH-ubiquinone oxidoreductase subunit 3); nuoD-2 (NADH-quinone oxidoreductase subunit D); nuoA-2 (NADH dehydrogenase); nuoB-2 (NADH dehydrogenase); nuoD-3 (NADH dehydrogenase); KIQ63317.1 (NADH dehydrogenase); KIQ63318.1 (NADH dehydrogenase); nuoH-2 (NADH-quinone oxidoreductase subunit H); nuoI-2 (NADH-quinone oxidoreductase); KIQ63321.1 (NADH:ubiquinone oxidoreductase subunit J); nuoK-2 (NADH:ubiquinone oxidoreductase subunit K); KIQ63323.1 (NADH:ubiquinone oxidoreductase subunit L); KIQ63324.1 (NADH:ubiquinone oxidoreductase subunit M); nuoN-2 (NADH:ubiquinone oxidoreductase subunit N)
Oxidoreductase activity, acting on NAD(P)H, quinone or similar compound as acceptor: nuoN (NADH-quinone oxidoreductase subunit N); KIQ62571.1 (NADH-quinone oxidoreductase subunit M); KIQ62572.1 (NADH dehydrogenase); KIQ64012.1 (Hypothetical protein); nuoI (NADH-quinone oxidoreductase subunit I); nuoB (2-hydroxyacid dehydrogenase); nuoA (NADH-ubiquinone oxidoreductase subunit 3); nuoD-2 (NADH-quinone oxidoreductase subunit D); nuoD-3 (NADH dehydrogenase); KIQ63317.1 (NADH dehydrogenase); KIQ63318.1 (NADH dehydrogenase); nuoH-2 (NADH-quinone oxidoreductase subunit H); nuoK-2 (NADH:ubiquinone oxidoreductase subunit K); KIQ63324.1 (NADH:ubiquinone oxidoreductase subunit M)
Proton-conducting membrane transporter, and NADH-ubiquinone oxidoreductase, 20 Kd subunit: nuoN (NADH-quinone oxidoreductase subunit N); KIQ62571.1 (NADH-quinone oxidoreductase subunit M); KIQ62572.1 (NADH dehydrogenase); KIQ64012.1 (Hypothetical protein); nuoB (2-hydroxyacid dehydrogenase); nuoA (NADH-ubiquinone oxidoreductase subunit 3)
NADH dehydrogenase complex, and NADH dehydrogenase: nuoD-3 (NADH dehydrogenase); KIQ63317.1 (NADH dehydrogenase); KIQ63318.1 (NADH dehydrogenase); nuoH-2 (NADH-quinone oxidoreductase subunit H); nuoK-2 (NADH:ubiquinone oxidoreductase subunit K); KIQ63324.1 (NADH:ubiquinone oxidoreductase subunit M)
Quinone: nuoK (NADH-quinone oxidoreductase subunit K); nuoH (NADH dehydrogenase); nuoA-2 (NADH dehydrogenase); nuoB-2 (NADH dehydrogenase); nuoI-2 (NADH-quinone oxidoreductase); KIQ63321.1 (NADH:ubiquinone oxidoreductase subunit J); KIQ63323.1 (NADH:ubiquinone oxidoreductase subunit L); nuoN-2 (NADH:ubiquinone oxidoreductase subunit N)
Cytochrome-c oxidase activity, and Ubiquinol-cytochrome-c reductase activity: KIQ66504.1 (Cytochrome C oxidase subunit I); KIQ61830.1 (Cytochrome B561); KIQ61831.1 (Cystathionine beta-lyase); KIQ61833.1 (Ubiquinol-cytochrome c reductase cytochrome b subunit); KIQ61835.1 (Cytochrome C oxidase subunit IV); KIQ61837.1 (Cytochrome C oxidase subunit II)
NADH oxidation, and Cytochrome complex: KIQ65404.1 (NADH dehydrogenase); KIQ62083.1 (Hypothetical protein); KIQ63069.1 (Cytochrome BD ubiquinol oxidase subunit I); KIQ63070.1 (Cytochrome C oxidase assembly protein); KIQ64106.1 (ABC transporter); KIQ63423.1 (NADH dehydrogenase)
Mixed, incl. Myosin phosphatase activity, and Carbonic anhydrase: KIQ66305.1 (Tyrosine protein phosphatase); KIQ67267.1 (MFS transporter); KIQ66548.1 (Sulfate transporter); KIQ66555.1 (Carbonic anhydrase); KIQ67337.1 (Short-chain dehydrogenase); KIQ65971.1 (Amino acid adenylation protein); cynS (Cyanate hydratase); KIQ66031.1 (Short-chain dehydrogenase); KIQ65413.1 (Protein tyrosine phosphatase); KIQ61787.1 (Carbonic anhydrase); KIQ62344.1 (Hypothetical protein); KIQ62400.1 (Hypothetical protein); KIQ64037.1 (Hypothetical protein); KIQ62793.1 (Transporter); KIQ64068.1 (Hypothetical protein); KIQ64115.1 (Hypothetical protein)
Tyrosine phosphatase family, and Sulfate permease family: KIQ67267.1 (MFS transporter); KIQ65413.1 (Protein tyrosine phosphatase); KIQ62344.1 (Hypothetical protein); KIQ62400.1 (Hypothetical protein); KIQ64037.1 (Hypothetical protein); KIQ64115.1 (Hypothetical protein)
Carbonic anhydrase, and Sulfate permease family: KIQ66548.1 (Sulfate transporter); KIQ66555.1 (Carbonic anhydrase); KIQ65971.1 (Amino acid adenylation protein); cynS (Cyanate hydratase); KIQ61787.1 (Carbonic anhydrase); KIQ62793.1 (Transporter)
Mycolic acid cyclopropane synthase, and Steroid biosynthesis: KIQ66405.1 (Hypothetical protein); KIQ66408.1 (Membrane protein); KIQ66409.1 (Cyclopropane-fatty-acyl-phospholipid synthase); KIQ67244.1 (Amine oxidase); KIQ63030.1 (Cyclopropane-fatty-acyl-phospholipid synthase)
